Organism: Centropus bengalensis. Proteins placed by automatic annotation (unreviewed entries).

Sub-pathway: 5-aminolevulinate from glycine
Step 1 of 1: 5-aminolevulinate synthase (EC 2.3.1.37). Genes: Alas1 (CENBEN_R02231, A0A852LZI8)
  succinyl-CoA + glycine + H(+) = 5-aminolevulinate + CO2 + CoA [RHEA:12921]

Sub-pathway: coproporphyrinogen-III from 5-aminolevulinate
Step 1 of 4: porphobilinogen synthase (EC 4.2.1.24). Genes: Alad (CENBEN_R10952, A0A852M9G7)
  2 5-aminolevulinate = porphobilinogen + 2 H2O + H(+) [RHEA:24064]
Step 2 of 4: hydroxymethylbilane synthase (EC 2.5.1.61). Genes: Hmbs (CENBEN_R01021, A0A852MAX0)
  4 porphobilinogen + H2O = hydroxymethylbilane + 4 NH4(+) [RHEA:13185]
Step 3 of 4: uroporphyrinogen-III synthase (EC 4.2.1.75). Genes: Uros (CENBEN_R06258, A0A852LPD3)
  hydroxymethylbilane = uroporphyrinogen III + H2O [RHEA:18965]
Step 4 of 4: uroporphyrinogen decarboxylase (EC 4.1.1.37). Genes: Urod (CENBEN_R09839, A0A852M631)
  uroporphyrinogen III + 4 H(+) = coproporphyrinogen III + 4 CO2 [RHEA:19865]
  uroporphyrinogen I + 4 H(+) = coproporphyrinogen I + 4 CO2 [RHEA:31239]

Pathway: protoporphyrin-IX biosynthesis (porphyrin-containing compound metabolism) in Centropus bengalensis.
